Organism: Glycine max
Source: MapMan bin assignment (MapMan store resource 533)

Genes assigned to this bin (2):
- LOC100781283 (dolichyl-phosphate beta-glucosyltransferase)
- LOC100793179 (dolichyl-phosphate beta-glucosyltransferase)

MapMan bin: Protein modification > glycosylation > N-linked glycosylation > dolichol-phosphate-glucose synthase (ALG5)
Identifier: 18.1.1.3
Parent bin: Protein modification > glycosylation > N-linked glycosylation
